Organism: Succinivibrio dextrinosolvens ASCUSBF53, genome GCF_016747875.1 (Gammaproteobacteria); 9 of 18 orthologous groups of one pathway present.

- GpsA, Glycerol-3-phosphate dehydrogenase (COG0240; EC 1.1.1.94): JKJ12_RS01205 (WP_202108482.1, 334 aa)
- Idi, Isopentenyldiphosphate isomerase (COG1443; EC 5.3.3.2): JKJ12_RS05450 (WP_078928629.1, 176 aa)
- Dxr, 1-deoxy-D-xylulose 5-phosphate reductoisomerase (COG0743; EC 1.1.1.267): JKJ12_RS03120 (WP_202108707.1, 399 aa)
- IspA, Geranylgeranyl pyrophosphate synthase (COG0142; EC 2.5.1.10): JKJ12_RS00205 (WP_202108374.1, 321 aa), JKJ12_RS03015 (WP_202108699.1, 295 aa)
- IspD, 2-C-methyl-D-erythritol 4-phosphate cytidylyltransferase (COG1211; EC 2.7.7.60): JKJ12_RS06155 (WP_202107665.1, 243 aa), JKJ12_RS11560 (WP_031491015.1, 224 aa)
- IspE, 4-diphosphocytidyl-2-C-methyl-D-erythritol 2-phosphate synthase (COG1947; EC 2.7.1.148): JKJ12_RS11190 (WP_202108301.1, 279 aa)
- IspF, 2-C-methyl-D-erythritol 2,4-cyclodiphosphate synthase (COG0245; EC 4.6.1.12): JKJ12_RS11555 (WP_202108348.1, 161 aa)
- IspG, 4-hydroxy-3-methylbut-2-enyl diphosphate synthase IspG/GcpE (COG0821; EC 1.17.7.1;EC 1.17.7.3): JKJ12_RS02850 (WP_078929021.1, 361 aa)
- IspH, 4-Hydroxy-3-methylbut-2-enyl diphosphate reductase IspH (COG0761; EC 1.17.7.4): JKJ12_RS11040 (WP_202108274.1, 312 aa)
Not found in this genome: GlpA (COG0578), DAK1 (COG2376), GldA (COG0371), PksG (COG3425), HMG1 (COG1257), ERG12 (COG1577), ERG8 (COG3890), MVD1 (COG3407), LldD (COG1304)

Pathway or system: Isoprenoid biosynthesis.
